RNA processing > RNA 3'-end processing > mRNA polyadenylation > Cleavage and Polyadenylation Specificity Factor (CPSF) complex > component CPSF160/Yhh1
Fragaria vesca, MapMan bin assignment (PLAZA 5.0)

Identifier: 16.3.1.2.1
Parent bin: RNA processing > RNA 3'-end processing > mRNA polyadenylation > Cleavage and Polyadenylation Specificity Factor (CPSF) complex

Genes assigned to this bin (1):
- FvH4_7g28210
